Organism: Mycolicibacterium rhodesiae. Proteins placed by automatic annotation (unreviewed entries).

Sub-pathway: L-homocysteine from O-succinyl-L-homoserine
Step 1 of 1. Genes: metZ (BST42_07920, A0A1X0J0H9)
  O-succinyl-L-homoserine + hydrogen sulfide = L-homocysteine + succinate [RHEA:27826]

Sub-pathway: L-homoserine from L-aspartate
Step 1 of 3: aspartate kinase (EC 2.7.2.4). Genes: BST42_19150 (A0A1X0IQY5)
  L-aspartate + ATP = 4-phospho-L-aspartate + ADP [RHEA:23776]
Step 2 of 3: aspartate-semialdehyde dehydrogenase (EC 1.2.1.11). Genes: asd (BST42_19145, A0A1X0IRD8)
  L-aspartate 4-semialdehyde + phosphate + NADP(+) = 4-phospho-L-aspartate + NADPH + H(+) [RHEA:24284]
Step 3 of 3: homoserine dehydrogenase (EC 1.1.1.3). Genes: BST42_26990 (A0A1X0IKN1)
  L-homoserine + NAD(+) = L-aspartate 4-semialdehyde + NADH + H(+) [RHEA:15757]
  L-homoserine + NADP(+) = L-aspartate 4-semialdehyde + NADPH + H(+) [RHEA:15761]

Sub-pathway: L-methionine from L-homocysteine (MetH route)
Step 1 of 1: methionine synthase (EC 2.1.1.13). Genes: BST42_26220 (A0A1X0IJV9)
  (6S)-5-methyl-5,6,7,8-tetrahydrofolate + L-homocysteine = (6S)-5,6,7,8-tetrahydrofolate + L-methionine [RHEA:11172]

Sub-pathway: O-acetyl-L-homoserine from L-homoserine
Step 1 of 1: homoserine O-acetyltransferase (EC 2.3.1.31). Genes: metXA (BST42_25180, A0A1X0ILG0)
  L-homoserine + acetyl-CoA = O-acetyl-L-homoserine + CoA [RHEA:13701]

Pathway: L-methionine biosynthesis via de novo pathway (amino-acid biosynthesis) in Mycolicibacterium rhodesiae.
